Organism: Micromonospora humi. Proteins placed by automatic annotation (unreviewed entries).

Sub-pathway: GMP from XMP (L-Gln route)
Step 1 of 1: GMP synthase (glutamine-hydrolyzing) (EC 6.3.5.2). Genes: guaA (GA0070213_109262, A0A1C5JB12)
  XMP + L-glutamine + ATP + H2O = GMP + L-glutamate + AMP + diphosphate + 2 H(+) [RHEA:11680]

Pathway: GMP biosynthesis (purine metabolism) in Micromonospora humi.
